# Protein modification > targeting peptide maturation > endomembrane system

Organism: Davidia involucrata
Source: MapMan bin assignment (PLAZA 5.0)

Protein modification > targeting peptide maturation > endomembrane system > SPC endoplasmic signal peptidase complex (8):
- Dinv14827
- Dinv20956
- Dinv20987
- Dinv31863
- Dinv34422
- Dinv36533
- Dinv40266
- Dinv41517

Protein modification > targeting peptide maturation > endomembrane system > site-1 protease (S1P) (2):
Dinv36641, Dinv41612

Protein modification > targeting peptide maturation > endomembrane system > site-2 protease (S2P) (1):
- Dinv05283

Protein modification > targeting peptide maturation > endomembrane system > signal peptidase (SPP) (13):
Dinv05057 Dinv06623 Dinv20975 Dinv21030 Dinv22654 Dinv22659 Dinv28422 Dinv32489 Dinv36179 Dinv37631 Dinv38932 Dinv43821 Dinv44233

Protein modification > targeting peptide maturation > endomembrane system > gamma secretase complex (8):
Dinv22780, Dinv37036, Dinv24364, Dinv07122, Dinv19050, Dinv22722, Dinv17416, Dinv44198

Identifier: 18.11.1
Parent bin: Protein modification > targeting peptide maturation
Child terms with annotated genes: Protein modification > targeting peptide maturation > endomembrane system > SPC endoplasmic signal peptidase complex (8); Protein modification > targeting peptide maturation > endomembrane system > site-1 protease (S1P) (2); Protein modification > targeting peptide maturation > endomembrane system > site-2 protease (S2P) (1); Protein modification > targeting peptide maturation > endomembrane system > signal peptidase (SPP) (13); Protein modification > targeting peptide maturation > endomembrane system > gamma secretase complex (8)
